AGORA2 Brachyspira aalborgi PC3997IV, a genome-scale metabolic model of Brachyspira aalborgi PC3997IV: subsystems with one or two reactions

Beta-alanine metabolism
1. Aspartate 1-Decarboxylase, EC 4.1.1.11, 4.1.1.15
   L-aspartate + H+ -> beta-alanine + CO2  (cytosol)
   Genes: Brachyspira_aalborgi_PC3997IV__.RAST.CDS.2135

Biotin metabolism
1. biotin-carboxyl-carrier-protein:carbon-dioxide ligase (ADP-forming)
   Holocarboxylase (biotin covalent bound to Lys residue of apoC) + ATP + Bicarbonate -> ADP + Carboxybiotin-carboxyl-carrier protein + H+ + phosphate  (cytosol)
   Genes: unknown genes and Brachyspira_aalborgi_PC3997IV__.RAST.CDS.2215

Benzoate degradation
1. 4-carboxymuconolactone decarboxylase, EC 4.1.1.44
   2-Carboxy-2,5-dihydro-5-oxofuran-2-acetate + H+ -> 5-Oxo-4,5-dihydrofuran-2-acetate + CO2  (cytosol)
   Genes: Brachyspira_aalborgi_PC3997IV__.RAST.CDS.2444

Heme synthesis
1. Coproporphyrinogen Oxidase (O2 Required), EC 1.3.3.3
   Coproporphyrinogen III + 2 H+ + O2 -> 2 CO2 + 2 H2O + Protoporphyrinogen IX  (cytosol)
   Genes: Brachyspira_aalborgi_PC3997IV__.RAST.CDS.1811

Nucleotide sugar metabolism
1. Glucose-1-Phosphate Thymidylyltransferase, EC 2.7.7.24
   dTTP + D-Glucose 1-phosphate + H+ -> dTDP-glucose(2-) + Diphosphate  (cytosol)
   Genes: Brachyspira_aalborgi_PC3997IV__.RAST.CDS.423
2. DTDPglucose 4, 6-Dehydratase, EC 4.2.1.46
   dTDP-glucose(2-) -> dTDP-4-dehydro-6-deoxy-alpha-D-glucose(2-) + H2O  (cytosol)
   Genes: Brachyspira_aalborgi_PC3997IV__.RAST.CDS.2011 or Brachyspira_aalborgi_PC3997IV__.RAST.CDS.2010 or Brachyspira_aalborgi_PC3997IV__.RAST.CDS.2005

tRNA Charging
1. Glutamyl-tRNA synthetase, EC 6.1.1.17
   ATP + L-glutamate + tRNA (Glu) -> AMP + L-Glutamyl-tRNA(Glu) + Diphosphate  (cytosol)
   Genes: Brachyspira_aalborgi_PC3997IV__.RAST.CDS.2179

Miscellaneous
1. Carboxylic Acid Dissociation, EC 4.2.1.1
   CO2 + H2O <-> H+ + Bicarbonate  (cytosol)

Biosynthesis of siderophore group nonribosomal peptides
1. isochorismatase, EC 3.3.2.1
   H2O + Isochorismate -> 2,3-Dihydro-2,3-dihydroxybenzoate + Pyruvate  (cytosol)
   Genes: Brachyspira_aalborgi_PC3997IV__.RAST.CDS.543

Glyoxylate and dicarboxylate metabolism
1. lacaldehyde reductase (S-propane-1,2-diol forming), EC 1.1.1.77
   H+ + (S)-lactaldehyde + NADH <-> (S)-propane-1,2-diol + NAD+  (cytosol)
   Genes: Brachyspira_aalborgi_PC3997IV__.RAST.CDS.914
2. Phosphoglycolate Phosphatase, EC 3.1.3.18
   2-phosphonatoglycolate(3-) + H2O -> glycolate + phosphate  (cytosol)
   Genes: Brachyspira_aalborgi_PC3997IV__.RAST.CDS.2302 or Brachyspira_aalborgi_PC3997IV__.RAST.CDS.1992 or Brachyspira_aalborgi_PC3997IV__.RAST.CDS.67

Oxidative phosphorylation
1. Inorganic Diphosphatase, EC 3.6.1.1
   H2O + Diphosphate -> H+ + 2 phosphate  (cytosol)

Others
1. NADPH protein-disulfide oxidoreductase
   NADP+ + Protein dithiol <-> H+ + NADPH + Protein disulfide  (cytosol)
   Genes: Brachyspira_aalborgi_PC3997IV__.RAST.CDS.2198 or Brachyspira_aalborgi_PC3997IV__.RAST.CDS.963
2. Peptide-methionine thioredoxin-disulfide S-oxidoreductase
   H2O + Peptide-L-methionine + Oxidized thioredoxin <-> Peptide-L-methionine (R)-S-oxide + Reduced thioredoxin  (cytosol)
   Genes: Brachyspira_aalborgi_PC3997IV__.RAST.CDS.1182

Selenoamino acid metabolism
1. Selenophosphate Synthase, EC 2.7.9.3
   ATP + H2O + Selenide -> AMP + phosphate + Selenophosphate  (cytosol)
   Genes: Brachyspira_aalborgi_PC3997IV__.RAST.CDS.35

ROS detoxification
1. Superoxide Dismutase, EC 1.15.1.1
   2 H+ + 2 superoxide -> Hydrogen peroxide + O2  (cytosol)
   Genes: Brachyspira_aalborgi_PC3997IV__.RAST.CDS.1403 or Brachyspira_aalborgi_PC3997IV__.RAST.CDS.746
2. hydrogen peroxide reductase (thioredoxin), EC 1.11.1.7
   Hydrogen peroxide + Reduced thioredoxin -> 2 H2O + Oxidized thioredoxin  (cytosol)
   Genes: Brachyspira_aalborgi_PC3997IV__.RAST.CDS.1620

Thiamine metabolism
1. thiazole phosphate synthesis
   ATP + L-cysteine + 1-deoxy-D-xylulose 5-phosphate + L-tyrosine -> 4-Hydroxy-benzyl alcohol + 4-Methyl-5-(2-phosphoethyl)-thiazole + L-alanine + AMP + CO2 + H2O + H+ + Diphosphate  (cytosol)
   Genes: unknown genes and Brachyspira_aalborgi_PC3997IV__.RAST.CDS.186 and unknown gene
2. Thiamin Pyrophosphokinase (Ec 2.7.6.2)
   ATP + Thiamin -> AMP + H+ + Thiamine diphosphate  (cytosol)
   Genes: Brachyspira_aalborgi_PC3997IV__.RAST.CDS.320

Sulfur metabolism
1. Thioredoxin reductase (EC 1.8.1.9)
   H+ + NADPH + Oxidized thioredoxin <-> NADP+ + Reduced thioredoxin  (cytosol)
   Genes: Brachyspira_aalborgi_PC3997IV__.RAST.CDS.1845 or Brachyspira_aalborgi_PC3997IV__.RAST.CDS.160